KRI1: predicted functional interactions
Reactome functional interaction network. Organism: Homo sapiens.

- KRI1 has a predicted functional interaction (classifier score) with KRR1 (0.93), NOP14 (0.91), RPS10 (0.88).